Organism: Streptomyces formicae. Proteins placed by automatic annotation (unreviewed entries).

Sub-pathway: N(2)-acetyl-L-ornithine from L-glutamate
Step 1 of 4: amino-acid N-acetyltransferase (EC 2.3.1.1); glutamate N-acetyltransferase (EC 2.3.1.35). Genes: argJ (KY5_1365c, A0A291Q4D9), argJ (KY5_8020, A0A291QN89)
  L-glutamate + acetyl-CoA = N-acetyl-L-glutamate + CoA + H(+) [RHEA:24292]
  N(2)-acetyl-L-ornithine + L-glutamate = N-acetyl-L-glutamate + L-ornithine [RHEA:15349]
Step 2 of 4: acetylglutamate kinase (EC 2.7.2.8). Genes: argB (KY5_1364c, A0A291Q448)
  N-acetyl-L-glutamate + ATP = N-acetyl-L-glutamyl 5-phosphate + ADP [RHEA:14629]
Step 3 of 4: N-acetyl-gamma-glutamyl-phosphate reductase (EC 1.2.1.38). Genes: argC (KY5_1366c, A0A291Q4J2)
  N-acetyl-L-glutamate 5-semialdehyde + phosphate + NADP(+) = N-acetyl-L-glutamyl 5-phosphate + NADPH + H(+) [RHEA:21588]
Step 4 of 4: acetylornithine transaminase (EC 2.6.1.11). Genes: argD (KY5_1363c, A0A291Q3S8)
  N(2)-acetyl-L-ornithine + 2-oxoglutarate = N-acetyl-L-glutamate 5-semialdehyde + L-glutamate [RHEA:18049]

Sub-pathway: carbamoyl phosphate from bicarbonate
Step 1 of 1: carbamoyl-phosphate synthase (glutamine-hydrolyzing) (EC 6.3.5.5). Genes: carA (KY5_1267c, A0A291Q454)
  hydrogencarbonate + L-glutamine + 2 ATP + H2O = carbamoyl phosphate + L-glutamate + 2 ADP + phosphate + 2 H(+) [RHEA:18633]
  L-glutamine + H2O = L-glutamate + NH4(+) [RHEA:15889]
Step 1 of 1: carbamoyl-phosphate synthase (glutamine-hydrolyzing) (EC 6.3.5.5); carbamoyl-phosphate synthase (ammonia) (EC 6.3.4.16). Genes: carB (KY5_1266c, A0A291Q485)
  hydrogencarbonate + L-glutamine + 2 ATP + H2O = carbamoyl phosphate + L-glutamate + 2 ADP + phosphate + 2 H(+) [RHEA:18633]
  hydrogencarbonate + NH4(+) + 2 ATP = carbamoyl phosphate + 2 ADP + phosphate + 2 H(+) [RHEA:18029]

Sub-pathway: L-arginine from L-ornithine and carbamoyl phosphate
Step 2 of 3: argininosuccinate synthase (EC 6.3.4.5). Genes: argG (KY5_1358c, A0A291Q4F0), argG (KY5_7897c, A0A291QN92)
  L-citrulline + L-aspartate + ATP = 2-(N(omega)-L-arginino)succinate + AMP + diphosphate + H(+) [RHEA:10932]
Step 3 of 3: argininosuccinate lyase (EC 4.3.2.1). Genes: argH (KY5_1357c, A0A291Q4E4)
  2-(N(omega)-L-arginino)succinate = fumarate + L-arginine [RHEA:24020]

Not placed at a step:
Other members. Genes: argR (KY5_1362c, A0A291Q3P0)

Pathway: L-arginine biosynthesis (amino-acid biosynthesis) in Streptomyces formicae.
